2518605.3 (emmamglass/ProbioticsAndWomensHealth): Porphyrin and chlorophyll metabolism
Organism: Segatella hominis
16 reactions and 19 genes.
The model file names no subsystems; reactions are grouped by the subsystem or pathway that their identifiers have in BiGG, VMH, KEGG or MetaCyc, so a group may be only a fragment of its pathway.
Gene identifiers with a prefix, such as psac:PSM36_1290, appear to be sequence matches in KEGG and can belong to other species.

reaction | equation | compartment | EC | gene rule | PMID
rxn32318_c: Coproporphyrinogen-Iii:S-Adenosyl-L-Methionine Oxidoreductase(Decarboxylating) | 2 S-Adenosyl-L-methionine + CoproporphyrinogenIII <=> 2 CO2 + 2 L-Methionine + ProtoporphyrinogenIX + 2 5'-Deoxyadenosine | cytosol | 1.3.98.3, 1.3.99.22 | psac:PSM36_1290 or csr:Cspa_c34350 or ddt:AAY81_05940 | -
rxn24142_c: Adenosylcobinamide-Phosphate Synthase | (R)-1-Aminopropan-2-yl phosphate + Adenosylcobyric acid + ATP <=> Adenosyl cobinamide phosphate + ADP + Phosphate + H+ | cytosol | 6.3.1.10 | thv:ADU37_CDS17790 | -
rxn05054_c: adenosylcobyric acid:(R)-1-aminopropan-2-ol ligase (ADP-forming) | 1-Aminopropan-2-ol + ATP + Adenosylcobyric acid <=> Adenosyl cobinamide + ADP + Phosphate + H+ | cytosol | 6.3.1.10 | thv:ADU37_CDS17790 | -
rxn38087_c: CobT | Dimethylbenzimidazole + Nicotinate ribonucleotide <=> Niacin + alpha-Ribazole 5'-phosphate + H+ | cytosol | 2.4.2.21 | bpl:BURPS1106A_1037 | -
rxn38539_c: Magnesium-protoporphyrin IX chelatase | Mg + Protoporphyrin + H2O + ATP <=> Mg-protoporphyrin IX + ADP + Phosphate + 3 H+ | cytosol | 6.6.1.1 | mka:MK0192 or paut:Pdca_14000 | -
rxn31104_c: Hydroxymethylbilane hydro-lyase(cyclizing) | Hydroxymethylbilane <=> UroporphyrinogenIII + H2O | cytosol | 4.2.1.75 | poc:NCTC13071_00614 or aps:CFPG_278 or ial:IALB_0540 | -
rxn35413_c: Uroporphyrinogen Methyltransferase | 2 S-Adenosyl-L-methionine + UroporphyrinogenIII <=> 2 S-Adenosyl-homocysteine + H+ + Precorrin 2 | cytosol | 2.1.1.107 | aps:CFPG_278 | -
rxn07587_c: S-Adenosyl-L-Methionine:Cobalt-Precorrin-5B (C1)-Methyltransferase | Cobalt-precorrin 5B + S-Adenosyl-L-methionine <=> Cobalt-precorrin 6 + S-Adenosyl-homocysteine + H+ | cytosol | 2.1.1.195 | pth:PTH_0951 or fpa:FPR_29210 | -
rxn03513_c: S-Adenosyl-L-methionine:precorrin-3B C17-methyltransferase | Precorrin 3B + S-Adenosyl-L-methionine <=> Precorrin 4 + S-Adenosyl-homocysteine + 2 H+ | cytosol | 2.1.1.131 | ful:C4N20_15045 | -
rxn04047_c: precorrin-3B C17-methyltransferase | Cobalt-precorrin 3 + S-Adenosyl-L-methionine <=> Cobalt-precorrin 4 + S-Adenosyl-homocysteine + H+ | cytosol | 2.1.1.131 | ful:C4N20_15045 | -
rxn02774_c: S-Adenosyl-L-methionine:uroporphyrin-III C-methyltransferase | Precorrin 2 + NAD <=> NADH + 2 H+ + Sirohydrochlorin | cytosol | 1.3.1.76 | ppn:Palpr_2551 | -
rxn28987_c: Sirohydrochlorin Ferrochelatase | Sirohydrochlorin + Fe2+ <=> Siroheme + 2 H+ | cytosol | 4.99.1.4 | ppn:Palpr_2551 | -
rxn37661_c: Anaerobic Cobalt Chelatase | Co2+ + Sirohydrochlorin <=> Cobalt-precorrin 2 + 2 H+ | cytosol | 4.99.1.3 | kal:KALB_1452 | -
rxn38136_c: (S)-4-Amino-5-oxopentanoate 4,5-aminomutase | L-Glutamate1-semialdehyde <=> 5-Aminolevulinate | cytosol | 5.4.3.8 | nah:F5544_08375 or dml:Dmul_31330 | -
rxn28081_c: 5-Aminolevulinate hydro-lyase(adding 5-aminolevulinate and | 2 5-Aminolevulinate => Porphobilinogen + 2 H2O + H+ | cytosol | 4.2.1.24 | aps:CFPG_279 | -
rxn31826_c: Ferroxidase, Iron Ii:Oxygen Oxidoreductase | O2 + 4 H+ + 4 Fe2+ <=> 4 fe3 + 2 H2O | cytosol | 1.16.3.1 | mrh:MycrhN_1916 | -

Genes: psac:PSM36_1290, csr:Cspa_c34350, ddt:AAY81_05940, thv:ADU37_CDS17790, bpl:BURPS1106A_1037, mka:MK0192, paut:Pdca_14000, poc:NCTC13071_00614, aps:CFPG_278, ial:IALB_0540, ppn:Palpr_2551, pth:PTH_0951, fpa:FPR_29210, aps:CFPG_279, kal:KALB_1452, nah:F5544_08375, dml:Dmul_31330, mrh:MycrhN_1916, ful:C4N20_15045